Regulon: AA245G00006 targets
Species: Aethionema arabicum
Database: PlantRegMap
Method: promoter motif matches that lie in conserved elements or pass the FunTFBS conservation filter

Targets with a functional binding site (FunTFBS) (651):
AA100G00006, AA102G00043, AA102G00059, AA102G00088, AA102G00099, AA102G00159, AA102G00183, AA102G00185, AA102G00298, AA102G00319, AA102G00320, AA102G00321, AA102G00322, AA102G00325, AA1035G00001, AA105G00038, AA106G00006, AA106G00012, AA109G00019, AA10G00016, AA10G00047, AA10G00055, AA10G00092, AA10G00129, AA10G00138,
AA10G00165, AA10G00167, AA10G00208, AA10G00211, AA10G00226, AA10G00291, AA10G00305, AA10G00328, AA10G00440, AA10G00445, AA10G00470, AA10G00473, AA111G00011, AA112G00007, AA113G00013, AA118G00043, AA118G00063, AA119G00011, AA119G00014, AA11G00050, AA11G00051, AA123G00016, AA123G00061, AA123G00066, AA12G00001,
AA12G00075, AA12G00162, AA131G00008, AA132G00004, AA132G00007, AA1332G00001, AA134G00014, AA13G00019, AA13G00038, AA13G00039, AA13G00046, AA13G00082, AA13G00131, AA13G00132, AA147G00001, AA14G00007, AA14G00010, AA14G00027, AA14G00073, AA15G00099, AA15G00131, AA15G00139, AA15G00239, AA15G00240, AA15G00241,
AA15G00242, AA15G00243, AA15G00244, AA15G00245, AA15G00246, AA15G00247, AA15G00293, AA15G00326, AA166G00013, AA168G00019, AA169G00012, AA16G00035, AA16G00085, AA16G00087, AA16G00133, AA17G00026, AA17G00093, AA17G00098, AA181G00001, AA184G00004, AA187G00002, AA18G00077, AA18G00078, AA18G00090, AA18G00146,
AA18G00195, AA193G00002, AA198G00003, AA198G00004, AA198G00018, AA19G00033, AA19G00068, AA19G00093, AA19G00116, AA19G00184, AA19G00242, AA19G00254, AA19G00274, AA19G00317, AA19G00371, AA19G00471, AA19G00483, AA1G00067, AA1G00148, AA204G00002, AA209G00005, AA20G00121, AA20G00122, AA20G00123, AA20G00124,
AA20G00125, AA20G00127, AA21G00032, AA21G00042, AA21G00163, AA21G00225, AA21G00243, AA21G00246, AA21G00269, AA21G00290, AA21G00297, AA21G00346, AA21G00347, AA21G00368, AA21G00421, AA21G00554, AA21G00562, AA221G00008, AA228G00001, AA22G00076, AA23G00082, AA23G00092, AA23G00093, AA23G00098, AA24G00026,
AA24G00028, AA24G00040, AA250G00005, AA253G00003, AA25G00022, AA25G00045, AA25G00052, AA25G00055, AA25G00059, AA25G00146, AA25G00147, AA263G00005, AA26G00139, AA26G00172, AA26G00213, AA26G00387, AA26G00388, AA26G00394, AA26G00438, AA26G00449, AA26G00503, AA26G00560, AA26G00584, AA26G00585, AA26G00586,
AA26G00604, AA26G00605, AA26G00644, AA26G00700, AA26G00744, AA26G00758, AA273G00001, AA27G00005, AA29G00007, AA29G00092, AA29G00093, AA29G00099, AA29G00100, AA29G00108, AA29G00113, AA29G00114, AA29G00164, AA29G00165, AA29G00170, AA29G00204, AA29G00210, AA29G00216, AA29G00227, AA29G00236, AA29G00245,
AA29G00258, AA29G00283, AA2G00016, AA2G00035, AA2G00066, AA2G00087, AA2G00092, AA2G00103, AA2G00150, AA2G00212, AA30G00004, AA30G00020, AA30G00028, AA30G00071, AA30G00072, AA30G00076, AA30G00077, AA30G00127, AA30G00142, AA30G00175, AA30G00185, AA30G00278, AA30G00285, AA30G00319, AA30G00330,
AA311G00006, AA312G00001, AA31G00061, AA31G00163, AA31G00165, AA31G00231, AA31G00254, AA31G00282, AA31G00338, AA31G00346, AA31G00429, AA31G00448, AA31G00473, AA31G00510, AA31G00539, AA31G00551, AA31G00554, AA31G00581, AA31G00603, AA31G00608, AA31G00615, AA31G00622, AA31G00640, AA31G00658, AA31G00663,
AA31G00664, AA31G00713, AA31G00796, AA31G00856, AA31G00860, AA31G00863, AA31G00864, AA320G00006, AA326G00002, AA32G00099, AA32G00100, AA32G00198, AA32G00199, AA32G00221, AA32G00256, AA32G00257, AA32G00265, AA32G00326, AA32G00341, AA32G00358, AA32G00383, AA32G00390, AA32G00408, AA32G00414, AA32G00428,
AA32G00446, AA32G00524, AA32G00550, AA32G00609, AA32G00611, AA32G00617, AA32G00647, AA32G00680, AA32G00750, AA32G00760, AA32G00761, AA32G00762, AA32G00763, AA32G00833, AA32G00836, AA32G00870, AA32G00916, AA32G00936, AA32G00938, AA32G01012, AA32G01015, AA32G01017, AA32G01021, AA32G01077, AA32G01181,
AA32G01182, AA32G01192, AA32G01230, AA33G00034, AA33G00053, AA33G00058, AA33G00076, AA33G00086, AA33G00104, AA33G00131, AA33G00136, AA33G00137, AA33G00192, AA33G00226, AA33G00239, AA33G00247, AA33G00285, AA33G00301, AA33G00346, AA347G00008, AA34G00044, AA35G00013, AA35G00015, AA35G00060, AA35G00076,
AA36G00008, AA36G00057, AA370G00002, AA37G00105, AA37G00171, AA38G00036, AA38G00048, AA38G00075, AA38G00092, AA38G00095, AA38G00096, AA399G00002, AA39G00009, AA39G00032, AA39G00072, AA39G00097, AA39G00102, AA39G00159, AA39G00193, AA39G00279, AA39G00295, AA39G00341, AA39G00379, AA39G00416, AA39G00462,
AA39G00463, AA39G00548, AA39G00550, AA39G00554, AA39G00624, AA39G00657, AA39G00668, AA39G00701, AA39G00730, AA39G00764, AA39G00765, AA39G00816, AA3G00017, AA3G00085, AA3G00136, AA3G00137, AA3G00159, AA3G00243, AA3G00255, AA3G00317, AA40G00044, AA40G00075, AA40G00139, AA40G00166, AA40G00216,
AA40G00262, AA40G00270, AA40G00271, AA40G00292, AA40G00359, AA40G00366, AA40G00463, AA40G00486, AA40G00501, AA40G00586, AA40G00617, AA40G00618, AA40G00668, AA44G00057, AA44G00058, AA44G00059, AA44G00136, AA44G00162, AA44G00200, AA44G00201, AA44G00231, AA44G00302, AA44G00311, AA44G00327, AA44G00328,
AA44G00337, AA44G00349, AA44G00350, AA44G00379, AA44G00390, AA44G00411, AA44G00439, AA44G00477, AA44G00502, AA44G00505, AA44G00566, AA44G00622, AA44G00628, AA44G00668, AA44G00718, AA44G00719, AA44G00732, AA46G00067, AA46G00113, AA46G00189, AA46G00206, AA46G00207, AA46G00219, AA47G00030, AA491G00001,
AA49G00010, AA49G00051, AA4G00024, AA4G00026, AA4G00045, AA4G00077, AA4G00078, AA4G00142, AA4G00150, AA4G00156, AA4G00169, AA4G00174, AA4G00241, AA4G00263, AA4G00265, AA4G00276, AA4G00319, AA4G00325, AA51G00035, AA52G00007, AA52G00010, AA52G00011, AA52G00050, AA52G00056, AA53G00001,
AA53G00005, AA53G00216, AA53G00223, AA53G00240, AA53G00290, AA53G00315, AA53G00316, AA53G00347, AA53G00348, AA53G00357, AA53G00362, AA53G00405, AA53G00406, AA53G00407, AA53G00417, AA53G00418, AA53G00429, AA53G00441, AA53G00463, AA53G00613, AA53G00622, AA53G00630, AA53G00673, AA53G00684, AA53G00713,
AA53G00728, AA53G00729, AA53G00739, AA53G00756, AA53G00811, AA53G00824, AA53G00847, AA53G00858, AA53G00863, AA53G00865, AA53G00871, AA53G00874, AA53G00876, AA53G00877, AA53G00904, AA53G01030, AA53G01304, AA53G01320, AA53G01433, AA54G00106, AA54G00186, AA54G00187, AA54G00203, AA54G00239, AA54G00342,
AA54G00355, AA54G00425, AA54G00426, AA55G00006, AA56G00006, AA56G00031, AA56G00034, AA56G00038, AA57G00047, AA57G00048, AA57G00065, AA57G00101, AA57G00102, AA57G00152, AA57G00206, AA57G00219, AA57G00243, AA57G00244, AA57G00250, AA57G00251, AA57G00298, AA57G00333, AA5G00051, AA5G00058, AA5G00114,
AA5G00125, AA5G00192, AA5G00240, AA60G00014, AA60G00062, AA60G00082, AA60G00175, AA60G00182, AA60G00185, AA60G00193, AA60G00196, AA60G00202, AA60G00208, AA60G00239, AA60G00248, AA60G00254, AA60G00287, AA61G00072, AA61G00089, AA61G00123, AA61G00129, AA61G00154, AA61G00155, AA61G00173, AA61G00177,
AA61G00227, AA61G00248, AA61G00280, AA61G00379, AA61G00390, AA61G00490, AA61G00498, AA61G00518, AA61G00578, AA61G00580, AA61G00609, AA61G00610, AA61G00668, AA61G00689, AA638G00001, AA64G00019, AA64G00020, AA65G00142, AA65G00152, AA65G00156, AA65G00253, AA65G00260, AA65G00285, AA65G00295, AA65G00313,
AA67G00007, AA67G00035, AA68G00025, AA68G00048, AA693G00002, AA69G00004, AA6G00060, AA6G00165, AA6G00233, AA6G00270, AA6G00304, AA70G00030, AA73G00017, AA75G00037, AA75G00046, AA79G00025, AA79G00026, AA79G00028, AA7G00015, AA7G00079, AA7G00131, AA7G00144, AA7G00149, AA80G00004, AA814G00001,
AA81G00016, AA81G00031, AA81G00060, AA83G00008, AA85G00012, AA85G00013, AA87G00095, AA87G00124, AA87G00192, AA87G00257, AA87G00341, AA87G00374, AA89G00002, AA89G00005, AA89G00007, AA8G00010, AA8G00052, AA8G00064, AA8G00090, AA8G00150, AA8G00192, AA8G00216, AA8G00234, AA8G00257, AA8G00258,
AA8G00259, AA8G00266, AA8G00289, AA8G00327, AA8G00365, AA92G00007, AA93G00012, AA93G00075, AA93G00149, AA93G00150, AA93G00217, AA93G00231, AA93G00232, AA93G00256, AA93G00272, AA946G00002, AA96G00010, AA96G00087, AA96G00093, AA96G00154, AA9G00010, AA9G00014, AA9G00064, AA9G00095, AA9G00168,
AA9G00195

Targets with a motif in a conserved element (1548):
AA101G00004, AA101G00010, AA102G00003, AA102G00004, AA102G00023, AA102G00028, AA102G00046, AA102G00049, AA102G00056, AA102G00062, AA102G00071, AA102G00106, AA102G00119, AA102G00121, AA102G00123, AA102G00124, AA102G00138, AA102G00139, AA102G00178, AA102G00219, AA102G00223, AA102G00243, AA102G00251, AA102G00263, AA102G00274,
AA102G00333, AA1036G00004, AA103G00010, AA1041G00002, AA105G00036, AA105G00037, AA106G00013, AA108G00005, AA109G00007, AA10G00005, AA10G00018, AA10G00020, AA10G00023, AA10G00045, AA10G00078, AA10G00087, AA10G00088, AA10G00105, AA10G00109, AA10G00119, AA10G00146, AA10G00155, AA10G00161, AA10G00168, AA10G00181,
AA10G00182, AA10G00188, AA10G00231, AA10G00232, AA10G00237, AA10G00253, AA10G00285, AA10G00290, AA10G00293, AA10G00301, AA10G00313, AA10G00321, AA10G00337, AA10G00339, AA10G00342, AA10G00343, AA10G00352, AA10G00367, AA10G00368, AA10G00372, AA10G00380, AA10G00402, AA10G00403, AA10G00408, AA10G00432,
AA10G00438, AA10G00439, AA10G00462, AA10G00464, AA10G00465, AA10G00469, AA10G00482, AA10G00483, AA110G00001, AA111G00002, AA111G00006, AA112G00003, AA114G00013, AA115G00009, AA118G00008, AA118G00055, AA118G00071, AA118G00074, AA119G00002, AA11G00004, AA11G00021, AA11G00044, AA11G00077, AA11G00091, AA11G00098,
AA11G00146, AA11G00148, AA123G00005, AA123G00026, AA123G00049, AA123G00055, AA123G00070, AA123G00077, AA123G00083, AA123G00084, AA123G00098, AA123G00100, AA123G00106, AA123G00129, AA123G00158, AA123G00173, AA124G00013, AA124G00017, AA127G00006, AA127G00014, AA12G00003, AA12G00004, AA12G00012, AA12G00031, AA12G00032,
AA12G00050, AA12G00054, AA12G00061, AA12G00063, AA12G00102, AA12G00128, AA12G00143, AA12G00163, AA12G00169, AA12G00170, AA12G00173, AA12G00175, AA12G00208, AA131G00006, AA131G00012, AA131G00032, AA131G00050, AA131G00062, AA131G00066, AA134G00042, AA136G00002, AA136G00010, AA13G00023, AA13G00045, AA13G00055,
AA13G00060, AA13G00066, AA13G00068, AA13G00073, AA13G00091, AA13G00124, AA13G00128, AA13G00129, AA13G00135, AA144G00006, AA14G00013, AA14G00018, AA14G00021, AA14G00032, AA14G00033, AA14G00037, AA14G00061, AA14G00067, AA14G00077, AA14G00090, AA14G00103, AA150G00002, AA151G00009, AA152G00001, AA154G00012,
AA155G00005, AA155G00006, AA156G00001, AA15G00022, AA15G00023, AA15G00028, AA15G00035, AA15G00108, AA15G00135, AA15G00173, AA15G00187, AA15G00256, AA15G00278, AA15G00309, AA15G00323, AA15G00324, AA166G00004, AA167G00001, AA168G00037, AA16G00004, AA16G00014, AA16G00065, AA16G00068, AA16G00072, AA16G00084,
AA176G00005, AA179G00003, AA17G00058, AA17G00097, AA17G00103, AA17G00107, AA17G00126, AA17G00131, AA182G00001, AA183G00005, AA188G00002, AA188G00004, AA188G00006, AA18G00004, AA18G00010, AA18G00030, AA18G00045, AA18G00050, AA18G00075, AA18G00101, AA18G00102, AA18G00122, AA18G00162, AA18G00184, AA18G00187,
AA18G00196, AA18G00214, AA18G00230, AA18G00241, AA196G00001, AA198G00005, AA198G00006, AA198G00024, AA198G00033, AA19G00004, AA19G00077, AA19G00079, AA19G00121, AA19G00124, AA19G00131, AA19G00132, AA19G00135, AA19G00159, AA19G00164, AA19G00165, AA19G00169, AA19G00213, AA19G00223, AA19G00227, AA19G00229,
AA19G00235, AA19G00236, AA19G00272, AA19G00273, AA19G00275, AA19G00293, AA19G00307, AA19G00313, AA19G00325, AA19G00333, AA19G00346, AA19G00347, AA19G00354, AA19G00362, AA19G00367, AA19G00415, AA19G00422, AA19G00430, AA19G00467, AA19G00472, AA1G00015, AA1G00035, AA1G00043, AA1G00053, AA1G00061,
AA1G00079, AA1G00085, AA1G00109, AA1G00110, AA1G00111, AA1G00112, AA1G00113, AA1G00114, AA1G00134, AA1G00136, AA1G00142, AA1G00146, AA1G00153, AA207G00009, AA208G00004, AA20G00006, AA20G00009, AA20G00013, AA20G00054, AA20G00072, AA20G00081, AA20G00107, AA20G00108, AA20G00109, AA20G00110,
AA20G00113, AA20G00114, AA20G00115, AA20G00116, AA20G00130, AA20G00134, AA216G00006, AA217G00003, AA21G00010, AA21G00011, AA21G00028, AA21G00029, AA21G00064, AA21G00085, AA21G00097, AA21G00098, AA21G00100, AA21G00111, AA21G00112, AA21G00146, AA21G00147, AA21G00154, AA21G00164, AA21G00165, AA21G00194,
AA21G00239, AA21G00253, AA21G00263, AA21G00268, AA21G00280, AA21G00284, AA21G00287, AA21G00295, AA21G00321, AA21G00322, AA21G00354, AA21G00385, AA21G00390, AA21G00454, AA21G00464, AA21G00465, AA21G00471, AA21G00475, AA21G00476, AA21G00477, AA21G00478, AA21G00482, AA21G00483, AA21G00533, AA21G00560,
AA21G00569, AA224G00011, AA228G00008, AA22G00001, AA22G00003, AA22G00052, AA22G00112, AA235G00003, AA23G00034, AA23G00056, AA23G00063, AA23G00066, AA23G00103, AA246G00008, AA246G00011, AA248G00002, AA24G00009, AA24G00023, AA24G00037, AA253G00004, AA255G00002, AA255G00007, AA255G00008, AA25G00035, AA25G00040,
AA25G00042, AA25G00043, AA25G00060, AA25G00061, AA25G00086, AA25G00092, AA25G00099, AA25G00159, AA25G00162, AA260G00004, AA263G00008, AA26G00007, AA26G00015, AA26G00040, AA26G00041, AA26G00057, AA26G00059, AA26G00065, AA26G00072, AA26G00089, AA26G00090, AA26G00101, AA26G00122, AA26G00128, AA26G00145,
AA26G00150, AA26G00154, AA26G00159, AA26G00161, AA26G00165, AA26G00173, AA26G00174, AA26G00181, AA26G00183, AA26G00227, AA26G00233, AA26G00258, AA26G00287, AA26G00291, AA26G00307, AA26G00310, AA26G00318, AA26G00349, AA26G00361, AA26G00370, AA26G00389, AA26G00390, AA26G00410, AA26G00413, AA26G00463,
AA26G00472, AA26G00479, AA26G00491, AA26G00492, AA26G00502, AA26G00508, AA26G00509, AA26G00511, AA26G00527, AA26G00535, AA26G00566, AA26G00571, AA26G00595, AA26G00596, AA26G00609, AA26G00612, AA26G00615, AA26G00619, AA26G00633, AA26G00634, AA26G00647, AA26G00651, AA26G00656, AA26G00663, AA26G00664,
AA26G00665, AA26G00666, AA26G00669, AA26G00675, AA26G00702, AA26G00707, AA26G00763, AA26G00771, AA26G00776, AA26G00780, AA26G00785, AA26G00788, AA26G00789, AA26G00805, AA27G00006, AA27G00013, AA27G00019, AA27G00020, AA27G00022, AA27G00026, AA27G00028, AA27G00050, AA27G00051, AA27G00059, AA27G00064,
AA27G00180, AA27G00198, AA27G00207, AA27G00208, AA281G00006, AA283G00004, AA28G00015, AA295G00003, AA299G00003, AA29G00017, AA29G00026, AA29G00030, AA29G00035, AA29G00042, AA29G00064, AA29G00075, AA29G00076, AA29G00084, AA29G00086, AA29G00102, AA29G00106, AA29G00119, AA29G00139, AA29G00156, AA29G00159,
AA29G00160, AA29G00182, AA29G00183, AA29G00195, AA29G00220, AA29G00251, AA29G00278, AA29G00280, AA29G00281, AA29G00302, AA29G00313, AA29G00315, AA29G00318, AA29G00319, AA2G00047, AA2G00078, AA2G00095, AA2G00135, AA2G00146, AA2G00178, AA2G00179, AA2G00187, AA2G00188, AA2G00215, AA2G00218,
AA2G00219, AA2G00229, AA309G00004, AA30G00035, AA30G00057, AA30G00086, AA30G00096, AA30G00123, AA30G00130, AA30G00146, AA30G00147, AA30G00179, AA30G00182, AA30G00187, AA30G00208, AA30G00212, AA30G00231, AA30G00254, AA30G00269, AA30G00275, AA30G00276, AA30G00291, AA30G00293, AA30G00299, AA30G00309,
AA30G00310, AA30G00337, AA30G00338, AA30G00365, AA312G00005, AA314G00003, AA3165G00003, AA318G00007, AA31G00020, AA31G00034, AA31G00037, AA31G00041, AA31G00048, AA31G00072, AA31G00089, AA31G00095, AA31G00097, AA31G00098, AA31G00101, AA31G00106, AA31G00107, AA31G00116, AA31G00125, AA31G00130, AA31G00131,
AA31G00164, AA31G00167, AA31G00176, AA31G00182, AA31G00183, AA31G00198, AA31G00215, AA31G00216, AA31G00228, AA31G00233, AA31G00279, AA31G00281, AA31G00287, AA31G00289, AA31G00305, AA31G00308, AA31G00309, AA31G00326, AA31G00351, AA31G00353, AA31G00354, AA31G00357, AA31G00368, AA31G00371, AA31G00379,
AA31G00385, AA31G00389, AA31G00392, AA31G00403, AA31G00407, AA31G00421, AA31G00422, AA31G00431, AA31G00436, AA31G00437, AA31G00456, AA31G00462, AA31G00463, AA31G00506, AA31G00542, AA31G00611, AA31G00620, AA31G00627, AA31G00635, AA31G00645, AA31G00730, AA31G00740, AA31G00755, AA31G00756, AA31G00765,
AA31G00770, AA31G00801, AA31G00816, AA31G00823, AA31G00832, AA31G00846, AA31G00849, AA31G00851, AA31G00853, AA31G00862, AA31G00870, AA31G00877, AA321G00003, AA326G00006, AA32G00002, AA32G00024, AA32G00025, AA32G00029, AA32G00062, AA32G00063, AA32G00064, AA32G00065, AA32G00066, AA32G00067, AA32G00068,
AA32G00069, AA32G00070, AA32G00071, AA32G00072, AA32G00097, AA32G00101, AA32G00123, AA32G00129, AA32G00181, AA32G00185, AA32G00187, AA32G00214, AA32G00215, AA32G00226, AA32G00234, AA32G00235, AA32G00236, AA32G00238, AA32G00240, AA32G00248, AA32G00262, AA32G00288, AA32G00299, AA32G00305, AA32G00316,
AA32G00349, AA32G00401, AA32G00405, AA32G00444, AA32G00451, AA32G00467, AA32G00471, AA32G00485, AA32G00496, AA32G00519, AA32G00530, AA32G00537, AA32G00540, AA32G00545, AA32G00547, AA32G00551, AA32G00552, AA32G00560, AA32G00570, AA32G00597, AA32G00605, AA32G00622, AA32G00628, AA32G00653, AA32G00718,
AA32G00723, AA32G00785, AA32G00801, AA32G00814, AA32G00815, AA32G00816, AA32G00817, AA32G00818, AA32G00819, AA32G00820, AA32G00821, AA32G00822, AA32G00823, AA32G00824, AA32G00825, AA32G00826, AA32G00827, AA32G00834, AA32G00835, AA32G00840, AA32G00860, AA32G00904, AA32G00907, AA32G00942, AA32G00949,
AA32G00955, AA32G00959, AA32G00965, AA32G00973, AA32G00975, AA32G00991, AA32G00996, AA32G01022, AA32G01030, AA32G01056, AA32G01062, AA32G01121, AA32G01122, AA32G01123, AA32G01128, AA32G01166, AA32G01168, AA32G01185, AA32G01188, AA32G01191, AA32G01232, AA332G00001, AA334G00001, AA33G00009, AA33G00013,
AA33G00033, AA33G00035, AA33G00038, AA33G00042, AA33G00092, AA33G00093, AA33G00127, AA33G00128, AA33G00130, AA33G00142, AA33G00181, AA33G00195, AA33G00223, AA33G00224, AA33G00225, AA33G00235, AA33G00244, AA33G00249, AA33G00250, AA33G00259, AA33G00276, AA33G00282, AA33G00287, AA33G00315, AA33G00319,
AA33G00324, AA33G00345, AA343G00007, AA34G00022, AA34G00038, AA34G00049, AA35G00005, AA35G00048, AA35G00049, AA35G00070, AA35G00071, AA36G00029, AA37G00029, AA37G00036, AA37G00044, AA37G00053, AA37G00096, AA37G00143, AA37G00145, AA37G00152, AA37G00172, AA37G00178, AA37G00182, AA37G00191, AA37G00192,
AA37G00198, AA38G00037, AA394G00010, AA39G00117, AA39G00118, AA39G00119, AA39G00124, AA39G00130, AA39G00147, AA39G00161, AA39G00162, AA39G00174, AA39G00177, AA39G00184, AA39G00189, AA39G00195, AA39G00198, AA39G00199, AA39G00221, AA39G00251, AA39G00253, AA39G00263, AA39G00269, AA39G00282, AA39G00283,
AA39G00325, AA39G00326, AA39G00329, AA39G00347, AA39G00382, AA39G00405, AA39G00420, AA39G00428, AA39G00435, AA39G00441, AA39G00454, AA39G00470, AA39G00481, AA39G00503, AA39G00530, AA39G00549, AA39G00552, AA39G00607, AA39G00658, AA39G00666, AA39G00667, AA39G00669, AA39G00695, AA39G00713, AA39G00714,
AA39G00719, AA39G00768, AA39G00769, AA39G00779, AA39G00780, AA39G00787, AA39G00795, AA3G00016, AA3G00027, AA3G00039, AA3G00060, AA3G00076, AA3G00107, AA3G00118, AA3G00134, AA3G00138, AA3G00163, AA3G00179, AA3G00184, AA3G00232, AA3G00234, AA3G00237, AA3G00258, AA3G00259, AA3G00282,
AA3G00284, AA3G00285, AA40G00029, AA40G00053, AA40G00055, AA40G00126, AA40G00129, AA40G00154, AA40G00197, AA40G00218, AA40G00251, AA40G00254, AA40G00255, AA40G00261, AA40G00273, AA40G00274, AA40G00289, AA40G00328, AA40G00340, AA40G00341, AA40G00350, AA40G00399, AA40G00400, AA40G00414, AA40G00433,
AA40G00434, AA40G00438, AA40G00468, AA40G00475, AA40G00476, AA40G00477, AA40G00482, AA40G00491, AA40G00494, AA40G00495, AA40G00502, AA40G00517, AA40G00568, AA40G00597, AA40G00620, AA40G00638, AA40G00648, AA40G00659, AA40G00660, AA41G00003, AA41G00005, AA41G00006, AA41G00023, AA41G00061, AA428G00003,
AA42G00004, AA42G00015, AA42G00030, AA430G00001, AA43G00001, AA43G00002, AA43G00003, AA43G00080, AA43G00087, AA43G00088, AA43G00123, AA44G00007, AA44G00010, AA44G00025, AA44G00137, AA44G00142, AA44G00143, AA44G00144, AA44G00145, AA44G00174, AA44G00175, AA44G00180, AA44G00182, AA44G00188, AA44G00203,
AA44G00223, AA44G00234, AA44G00242, AA44G00243, AA44G00263, AA44G00266, AA44G00267, AA44G00275, AA44G00288, AA44G00299, AA44G00326, AA44G00364, AA44G00380, AA44G00381, AA44G00382, AA44G00418, AA44G00435, AA44G00444, AA44G00447, AA44G00449, AA44G00451, AA44G00473, AA44G00483, AA44G00538, AA44G00570,
AA44G00578, AA44G00583, AA44G00589, AA44G00597, AA44G00608, AA44G00617, AA44G00634, AA44G00635, AA44G00636, AA44G00637, AA44G00638, AA44G00640, AA44G00679, AA44G00701, AA44G00727, AA45G00033, AA462G00006, AA464G00001, AA468G00004, AA46G00006, AA46G00007, AA46G00016, AA46G00020, AA46G00040, AA46G00046,
AA46G00047, AA46G00051, AA46G00056, AA46G00058, AA46G00061, AA46G00091, AA46G00098, AA46G00117, AA46G00122, AA46G00130, AA46G00145, AA46G00157, AA46G00166, AA46G00193, AA474G00001, AA474G00003, AA47G00021, AA48G00010, AA48G00019, AA4G00009, AA4G00038, AA4G00066, AA4G00097, AA4G00098, AA4G00118,
AA4G00122, AA4G00136, AA4G00143, AA4G00155, AA4G00158, AA4G00160, AA4G00161, AA4G00163, AA4G00166, AA4G00176, AA4G00180, AA4G00196, AA4G00232, AA4G00245, AA4G00247, AA4G00252, AA4G00255, AA4G00269, AA4G00275, AA4G00278, AA4G00279, AA4G00280, AA4G00282, AA4G00284, AA4G00288,
AA4G00291, AA4G00296, AA4G00307, AA4G00316, AA4G00322, AA4G00338, AA50G00024, AA50G00030, AA50G00062, AA529G00004, AA52G00036, AA52G00057, AA534G00001, AA53G00006, AA53G00203, AA53G00204, AA53G00206, AA53G00208, AA53G00224, AA53G00317, AA53G00360, AA53G00361, AA53G00363, AA53G00412, AA53G00443,
AA53G00447, AA53G00450, AA53G00451, AA53G00470, AA53G00503, AA53G00519, AA53G00521, AA53G00525, AA53G00560, AA53G00572, AA53G00608, AA53G00615, AA53G00618, AA53G00624, AA53G00625, AA53G00643, AA53G00654, AA53G00656, AA53G00657, AA53G00658, AA53G00678, AA53G00686, AA53G00695, AA53G00698, AA53G00704,
AA53G00705, AA53G00718, AA53G00719, AA53G00732, AA53G00744, AA53G00747, AA53G00773, AA53G00775, AA53G00782, AA53G00783, AA53G00807, AA53G00819, AA53G00821, AA53G00828, AA53G00834, AA53G00855, AA53G00857, AA53G00870, AA53G00873, AA53G00882, AA53G00898, AA53G00919, AA53G00924, AA53G00933, AA53G00938,
AA53G00941, AA53G01014, AA53G01029, AA53G01038, AA53G01040, AA53G01060, AA53G01062, AA53G01065, AA53G01075, AA53G01076, AA53G01093, AA53G01099, AA53G01106, AA53G01158, AA53G01175, AA53G01178, AA53G01209, AA53G01214, AA53G01255, AA53G01261, AA53G01279, AA53G01280, AA53G01282, AA53G01288, AA53G01299,
AA53G01303, AA53G01323, AA53G01327, AA53G01329, AA53G01331, AA53G01335, AA53G01336, AA53G01349, AA53G01378, AA53G01379, AA53G01386, AA53G01391, AA53G01395, AA53G01397, AA53G01403, AA53G01404, AA53G01406, AA54G00043, AA54G00045, AA54G00051, AA54G00071, AA54G00182, AA54G00190, AA54G00195, AA54G00196,
AA54G00224, AA54G00246, AA54G00256, AA54G00274, AA54G00300, AA54G00303, AA54G00339, AA54G00343, AA54G00353, AA54G00401, AA54G00406, AA54G00417, AA54G00419, AA54G00422, AA558G00001, AA55G00035, AA55G00047, AA55G00065, AA55G00067, AA56G00004, AA56G00018, AA56G00037, AA56G00066, AA56G00070, AA577G00001,
AA57G00012, AA57G00025, AA57G00026, AA57G00029, AA57G00130, AA57G00131, AA57G00133, AA57G00175, AA57G00178, AA57G00193, AA57G00201, AA57G00213, AA57G00248, AA57G00249, AA57G00284, AA57G00308, AA57G00351, AA57G00355, AA57G00356, AA57G00387, AA57G00395, AA57G00405, AA57G00410, AA57G00432, AA57G00452,
AA586G00001, AA586G00002, AA5G00012, AA5G00039, AA5G00049, AA5G00060, AA5G00078, AA5G00092, AA5G00093, AA5G00124, AA5G00156, AA5G00168, AA5G00183, AA5G00196, AA5G00198, AA5G00219, AA5G00238, AA5G00239, AA5G00243, AA5G00251, AA5G00280, AA5G00286, AA5G00289, AA607G00001, AA60G00013,
AA60G00022, AA60G00024, AA60G00025, AA60G00026, AA60G00029, AA60G00050, AA60G00051, AA60G00055, AA60G00064, AA60G00065, AA60G00072, AA60G00079, AA60G00119, AA60G00148, AA60G00155, AA60G00156, AA60G00174, AA60G00177, AA60G00190, AA60G00194, AA60G00198, AA60G00203, AA60G00206, AA60G00209, AA60G00230,
AA60G00238, AA60G00253, AA60G00291, AA61G00045, AA61G00066, AA61G00067, AA61G00078, AA61G00085, AA61G00086, AA61G00108, AA61G00118, AA61G00171, AA61G00189, AA61G00213, AA61G00229, AA61G00234, AA61G00286, AA61G00297, AA61G00307, AA61G00334, AA61G00352, AA61G00374, AA61G00389, AA61G00403, AA61G00429,
AA61G00433, AA61G00439, AA61G00459, AA61G00502, AA61G00507, AA61G00522, AA61G00534, AA61G00536, AA61G00538, AA61G00560, AA61G00564, AA61G00582, AA61G00583, AA61G00600, AA61G00630, AA61G00645, AA61G00679, AA61G00683, AA625G00002, AA62G00015, AA62G00018, AA62G00022, AA636G00001, AA63G00003, AA63G00029,
AA63G00046, AA63G00049, AA641G00001, AA64G00008, AA65G00017, AA65G00019, AA65G00023, AA65G00028, AA65G00039, AA65G00051, AA65G00061, AA65G00094, AA65G00098, AA65G00100, AA65G00146, AA65G00153, AA65G00159, AA65G00165, AA65G00183, AA65G00191, AA65G00193, AA65G00210, AA65G00242, AA65G00263, AA65G00267,
AA65G00277, AA65G00282, AA65G00284, AA65G00296, AA65G00325, AA65G00338, AA65G00358, AA65G00371, AA685G00002, AA68G00039, AA69G00012, AA69G00018, AA69G00027, AA6G00004, AA6G00015, AA6G00039, AA6G00057, AA6G00059, AA6G00063, AA6G00094, AA6G00095, AA6G00129, AA6G00141, AA6G00172, AA6G00247,
AA6G00249, AA6G00255, AA6G00256, AA6G00308, AA6G00320, AA70G00004, AA70G00009, AA70G00027, AA710G00003, AA71G00015, AA72G00014, AA734G00001, AA742G00001, AA74G00002, AA74G00007, AA74G00027, AA74G00032, AA75G00002, AA75G00048, AA76G00004, AA76G00005, AA77G00014, AA77G00023, AA77G00030, AA77G00037,
AA784G00001, AA786G00001, AA78G00006, AA78G00007, AA78G00037, AA79G00043, AA79G00044, AA79G00049, AA7G00006, AA7G00014, AA7G00018, AA7G00030, AA7G00039, AA7G00060, AA7G00061, AA7G00066, AA7G00085, AA7G00089, AA7G00090, AA7G00102, AA7G00115, AA7G00122, AA7G00138, AA81G00013, AA81G00051,
AA81G00064, AA85G00018, AA87G00006, AA87G00010, AA87G00043, AA87G00051, AA87G00091, AA87G00098, AA87G00099, AA87G00207, AA87G00226, AA87G00229, AA87G00258, AA87G00302, AA87G00307, AA87G00312, AA87G00393, AA88G00005, AA89G00003, AA89G00016, AA89G00022, AA89G00032, AA89G00034, AA89G00059, AA8G00005,
AA8G00008, AA8G00011, AA8G00026, AA8G00028, AA8G00031, AA8G00036, AA8G00038, AA8G00054, AA8G00067, AA8G00074, AA8G00075, AA8G00086, AA8G00088, AA8G00093, AA8G00096, AA8G00111, AA8G00115, AA8G00137, AA8G00164, AA8G00177, AA8G00194, AA8G00198, AA8G00207, AA8G00218, AA8G00219,
AA8G00241, AA8G00280, AA8G00299, AA8G00310, AA8G00313, AA8G00315, AA8G00316, AA8G00317, AA8G00321, AA8G00358, AA90G00033, AA90G00060, AA91G00011, AA93G00020, AA93G00027, AA93G00028, AA93G00057, AA93G00064, AA93G00072, AA93G00076, AA93G00099, AA93G00107, AA93G00111, AA93G00117, AA93G00120,
AA93G00123, AA93G00124, AA93G00133, AA93G00141, AA93G00145, AA93G00165, AA93G00175, AA93G00192, AA93G00216, AA93G00223, AA93G00235, AA93G00236, AA93G00250, AA93G00252, AA93G00267, AA93G00278, AA93G00279, AA94G00008, AA96G00021, AA96G00022, AA96G00032, AA96G00059, AA96G00061, AA96G00065, AA96G00068,
AA96G00080, AA96G00090, AA96G00112, AA96G00113, AA96G00120, AA96G00130, AA96G00143, AA97G00025, AA97G00039, AA98G00016, AA99G00009, AA9G00063, AA9G00069, AA9G00106, AA9G00107, AA9G00154, AA9G00161, AA9G00162, AA9G00166, AA9G00180, AA9G00194, AA9G00196, AA9G00197
